Type III secretion system in Flavihumibacter rivuli IMCC34838

Genome GCF_018595685.2 (Bacteroidota); 1 of 37 orthologous groups present.

- MltE, Lytic murein transglycosylase or regulatory protein (may contain LysM/invasin domain), includes type III secretion system proteins IagB/IpgF/YsaH (COG0741): KJS94_RS17485 (WP_214449323.1, 354 aa)
Not found in this genome: FlgN (COG3418), LcrH (COG6021), LcrQ (COG6030), SctA (COG6009), SctB (COG6010), SctD (COG6011), SctE (COG5613), SctF (COG6012), SctG (COG3126), SctI (COG6013), SctJ (COG4669), SctK (COG6014), SctL (COG1317), SctN (COG1157), SctO (COG6015), SctP (COG6016), SctQ (COG1886), SctR (COG4790), SctS (COG4794), SctT (COG4791), SctU (COG4792), SctV (COG4789), SctW (COG6017), SycN (COG6023), TyeA (COG6024), YlqH (COG2257), YopE (COG6025), YopH (COG5599), YopM (COG4886), YopP (COG6026), YopR (COG6028), YopT (COG6029), YscB (COG6020), YscE (COG6019), YscG (COG6018), YscX (COG6022)
